EMBL GEMs Streptomyces vietnamensis GIM4 0001: Tyrosine metabolism
Organism: Streptomyces vietnamensis GIM4 0001
7 reactions and 9 genes.
The model file names no subsystems; reactions are grouped by the subsystem or pathway that their identifiers have in BiGG, VMH, KEGG or MetaCyc, so a group may be only a fragment of its pathway.

- 3-(4-Hydroxyphenyl)pyruvate + O2 → CO2 + Homogentisate in the cytosol. 4 Hydroxyphenylpyruvateoxygen oxidoreductase (EC 1.13.11.27), encoded by WP_041129449.1 or WP_041132260.1.
- O2 + Homogentisate → H+ + 4 Maleylacetoacetate in the cytosol. Homogentisateoxygen 1 2 oxidoreductase  decyclizing (EC 1.13.11.5), encoded by WP_041128457.1.
- 4 Maleylacetoacetate → 4 Fumarylacetoacetate in the cytosol. Maleylacetoacetate isomerase (EC 5.2.1.2), no gene assigned.
- H2O + 4 Fumarylacetoacetate → Acetoacetate + Fumarate + H+ in the cytosol. Fumarylacetoacetase (EC 3.7.1.2), encoded by WP_041130699.1.
- 5-Carboxymethyl-2-hydroxymuconate → 5-Carboxy-2-oxohept-3-enedioate in the cytosol. 5 carboxymethyl 2 hydroxymuconate delta isomerase (EC 5.3.3.10), no gene assigned.
- 2-Hydroxyhepta-2-4-dienedioate ⇌ 2-Oxohept-3-ene-1,7-dioate in the cytosol. 2-hydroxyhepta-2,4-diene-1,7-dioate isomerase, encoded by WP_041129401.1 or WP_041131422.1 or WP_041133012.1.
- H2O + 2-Oxohept-3-ene-1,7-dioate → 2,4-Dihydroxyhept-2-enedioate in the cytosol. 2-oxo-hept-3-ene-1,7-dioate hydratase (EC 4.2.1.-), encoded by WP_041128734.1 or WP_041132819.1.